# beta-Alanine metabolism - Arenibacter algicola
KEGG pathway aalg00410
Organism: Arenibacter algicola (Prokaryotes > Bacteria > Bacteroidota > Arenibacter)
Derived from the reference map by orthology, which does not show that the pathway is active here.
Class: Metabolism > Metabolism of other amino acids

Reactions
- Propanoyl-CoA <=> Propenoyl-CoA. Propanoyl-CoA + Oxygen <=> Propenoyl-CoA + Hydrogen peroxide (R12356, EC 1.3.3.6). Catalysed by acyl-CoA oxidase: AREALGSMS7_02280.
- 3-Oxopropanoate => Acetyl-CoA. 3-Oxopropanoate + CoA + NAD+ <=> Acetyl-CoA + CO2 + NADH + H+ (R00705, EC 1.2.1.18, 1.2.1.27). Catalysed by malonate-semialdehyde dehydrogenase (acetylating) / methylmalonate-semialdehyde dehydrogenase: iolA (AREALGSMS7_02058).
- 3-Oxopropanoate => Acetyl-CoA. 3-Oxopropanoate + CoA + NADP+ <=> Acetyl-CoA + CO2 + NADPH + H+ (R00706, EC 1.2.1.18). Catalysed by malonate-semialdehyde dehydrogenase (acetylating) / methylmalonate-semialdehyde dehydrogenase: iolA.
- beta-Alanine <=> 3-Oxopropanoate. beta-Alanine + 2-Oxoglutarate <=> 3-Oxopropanoate + L-Glutamate (R00908, EC 2.6.1.19). Catalysed by 4-aminobutyrate aminotransferase / (S)-3-amino-2-methylpropionate transaminase / 5-aminovalerate transaminase: AREALGSMS7_01160.
- beta-Alanine => Pantothenate. ATP + (R)-Pantoate + beta-Alanine <=> AMP + Diphosphate + Pantothenate (R02473, EC 6.3.2.1). Catalysed by pantoate--beta-alanine ligase: panC (AREALGSMS7_00961).
- L-Aspartate => beta-Alanine. L-Aspartate <=> beta-Alanine + CO2 (R00489, EC 4.1.1.11). Catalysed by aspartate 1-decarboxylase: panD (AREALGSMS7_00962).
- 3-Aminopropanal => beta-Alanine. 3-Aminopropanal + NAD+ + H2O <=> beta-Alanine + NADH + H+ (R00904, EC 1.2.1.3). Catalysed by aldehyde dehydrogenase (NAD+): AREALGSMS7_00572, AREALGSMS7_03205.
- 4-Aminobutyraldehyde => 4-Aminobutanoate. 4-Aminobutyraldehyde + NAD+ + H2O <=> 4-Aminobutanoate + NADH + H+ (R02549, EC 1.2.1.3). Catalysed by aldehyde dehydrogenase (NAD+): AREALGSMS7_00572, AREALGSMS7_03205.
